Pentose and glucuronate interconversions - Rhodobacter capsulatus
KEGG pathway rcp00040
Organism: Rhodobacter capsulatus (Prokaryotes > Bacteria > Alphaproteobacteria > Rhodobacter)
Derived from the reference map by orthology, which does not show that the pathway is active here.
Class: Metabolism > Carbohydrate metabolism

Reactions:
  UDP-glucose <=> UDP-glucuronate. UDP-glucose + H2O + 2 NAD+ <=> UDP-glucuronate + 2 NADH + 2 H+ (R00286, EC 1.1.1.22). Catalysed by UDPglucose 6-dehydrogenase: ugd (RCAP_rcc01383).
  D-Xylulose <=> D-Xylulose 5-phosphate. ATP + D-Xylulose <=> ADP + D-Xylulose 5-phosphate (R01639, EC 2.7.1.17). Catalysed by xylulokinase: xylB (RCAP_rcc00015).
  D-Glucose 1-phosphate => UDP-glucose. UTP + D-Glucose 1-phosphate <=> Diphosphate + UDP-glucose (R00289, EC 2.7.7.9). Catalysed by UTP--glucose-1-phosphate uridylyltransferase: galU (RCAP_rcc00125).
  D-Xylose <=> D-Xylulose (R01432, EC 5.3.1.5). Catalysed by xylose isomerase: xylA (RCAP_rcc00014).
  D-Xylulose <=> D-Lyxose (R01898, EC 5.3.1.15). Catalysed by D-lyxose ketol-isomerase: RCAP_rcc02616.
  D-Ribulose 5-phosphate <=> D-Xylulose 5-phosphate (R01529, EC 5.1.3.1). Catalysed by ribulose-phosphate 3-epimerase: rpe1 (RCAP_rcc01828), rpe2 (RCAP_rcc02881).
  D-Ribulose <=> D-Ribulose 5-phosphate. ATP + D-Ribulose <=> ADP + D-Ribulose 5-phosphate (R01526, EC 2.7.1.47). Catalysed by D-ribulokinase: araB (RCAP_rcc02369).
  Ribitol <=> D-Ribulose. Ribitol + NAD+ <=> D-Ribulose + NADH + H+ (R01895, EC 1.1.1.56). Catalysed by ribitol 2-dehydrogenase: rbtD (RCAP_rcc02370).

Compounds on the reference map, across all species:
Pyruvate; 2-Oxoglutarate; UDP-glucose; D-Glucose 1-phosphate; Glycerone phosphate; Glycerol; UDP-glucuronate; D-Xylose; D-Glucuronate; D-Ribulose 5-phosphate; 2-Dehydro-3-deoxy-D-gluconate; D-Arabinose; D-Xylulose 5-phosphate; L-Arabinose; Glycolaldehyde; D-Ribulose; D-Xylulose; L-Xylulose; D-Galacturonate; Xylitol; 2,5-Dioxopentanoate; Pectate; Ribitol; D-Lyxose; D-Xylonate; L-Ribulose; D-Mannonate; L-Arabitol; D-Tagaturonate; 3-Dehydro-L-gulonate; Pectin; CDP-ribitol; L-Gulonate; D-Altronate; D-Fructuronate; D-Ribitol 5-phosphate; L-Ribulose 5-phosphate; L-Lyxose; D-Arabitol; D-Xylonolactone; Digalacturonate; L-Glyceraldehyde; D-Xylono-1,4-lactone; beta-D-Glucuronoside; L-Xylulose 5-phosphate; 2-Dehydro-3-deoxy-D-xylonate; 5-Dehydro-4-deoxy-D-glucuronate; (4S)-4,6-Dihydroxy-2,5-dioxohexanoate; (4R,5S)-4,5,6-Trihydroxy-2,3-dioxohexanoate; D-Glucuronate 1-phosphate; L-Xylonate; L-Lyxonate; 4-(4-Deoxy-alpha-D-gluc-4-enuronosyl)-D-galacturonate; L-Xylulose 1-phosphate; 3-Dehydro-L-gulonate 6-phosphate; L-Galactonate; 2-Dehydro-3-deoxy-L-galactonate; D-Ribulose 1-phosphate; 4-Deoxy-L-threo-hex-4-enopyranuronate

Related pathways:
  Glycolysis / Gluconeogenesis; Citrate cycle (TCA cycle); Pentose phosphate pathway; Galactose metabolism; Ascorbate and aldarate metabolism; Amino sugar and nucleotide sugar metabolism; Glycerolipid metabolism; Inositol phosphate metabolism; Riboflavin metabolism
